DTTP biosynthesis in Haloarcula amylolytica JCM 13557

Class: Pyrimidine metabolism. Proteins placed by automatic annotation (unreviewed entries).

Member: thymidylate synthase (FAD) (EC 2.1.1.148). Genes: thyX (C442_06626, M0KR53)
  dUMP + (6R)-5,10-methylene-5,6,7,8-tetrahydrofolate + NADPH + H(+) = dTMP + (6S)-5,6,7,8-tetrahydrofolate + NADP(+) [RHEA:29043]
